Phagosome - Prionailurus viverrinus (fishing cat)
KEGG pathway pviv04145
Organism: Prionailurus viverrinus (fishing cat) (Eukaryotes > Animals > Mammals > Carnivora)
Genes are placed on KEGG's reference pathway by orthology. The organism may not use every step.
Class: Cellular Processes > Transport and catabolism

Interactions and regulation (reference wiring, genes placed by orthology)
The complex of EEA1 + RAB5A/RAB5B/RAB5C binds PIK3C3.
The complex of DYNC1H1 group (DYNC1H1, DYNC2H1, DYNC1I1, DYNC1I2, DYNC1LI2, DYNC1LI1) + RAB7A/RAB7B + RILP binds the complex of TUBAL3 group (TUBAL3, TUBA1B, TUBA8, 125148587 [TUBA], 125148772 [TUBA], 125149268 [TUBA], 125155316 [TUBA], 125169495 [TUBA], 125169496 [TUBA], 125172799 [TUBA]) + TUBB6 group (TUBB6, TUBB4B, TUBB4A, TUBB1, TUBB2A, TUBB, 125158857 [TUBB], 125165938 [TUBB]).
TUBAL3 group binds TUBB6 group.

Genes
PIK3C3 (125149250): phosphatidylinositol 3-kinase catalytic subunit type 3 isoform X1 [K00914; EC 2.7.1.137]
PIKFYVE (125172404): 1-phosphatidylinositol-3-phosphate 5-kinase [K00921; EC 2.7.1.150]
PIK3CD (125172980): phosphatidylinositol 4,5-bisphosphate 3-kinase catalytic subunit delta isoform isoform X1 [K00922; EC 2.7.1.153]
PIK3CB (125174838): phosphatidylinositol 4,5-bisphosphate 3-kinase catalytic subunit beta isoform [K00922; EC 2.7.1.153]
PIK3CA (125175184): phosphatidylinositol 4,5-bisphosphate 3-kinase catalytic subunit alpha isoform [K00922; EC 2.7.1.153]
ALPI (125172653): intestinal-type alkaline phosphatase [K01077; EC 3.1.3.1]
ALPL (125173443): alkaline phosphatase, tissue-nonspecific isozyme [K01077; EC 3.1.3.1]
125168541: cathepsin G [K01319; EC 3.4.21.20]
125159748: neutrophil elastase-like [K01327; EC 3.4.21.37]
CTSB (125163425): cathepsin B isoform X1 [K01363; EC 3.4.22.1]
125150348: procathepsin L-like [K01365; EC 3.4.22.15]
125150379: procathepsin L-like isoform X1 [K01365; EC 3.4.22.15]
125150381: procathepsin L-like isoform X1 [K01365; EC 3.4.22.15]
125150423: procathepsin L-like isoform X1 [K01365; EC 3.4.22.15]
125150425: procathepsin L isoform X1 [K01365; EC 3.4.22.15]
125150451: LOW QUALITY PROTEIN: procathepsin L-like [K01365; EC 3.4.22.15]
125150860: procathepsin L-like isoform X1 [K01365; EC 3.4.22.15]
125150861: procathepsin L-like [K01365; EC 3.4.22.15]
125150957: procathepsin L [K01365; EC 3.4.22.15]
CTSS (125159432): cathepsin S isoform X1 [K01368; EC 3.4.22.27]
CTSK (125159462): cathepsin K [K01371; EC 3.4.22.38]
CTSD (125146789): cathepsin D [K01379; EC 3.4.23.5]
MMP8 (125176875): matrix metalloproteinase-8 (neutrophil collagenase) [K01402; EC 3.4.24.34]
MMP9 (125163039): matrix metalloproteinase-9 [K01403; EC 3.4.24.35]
DNM1 (125150526): dynamin-1 isoform X1 [K01528; EC 3.6.5.5]
DNM3 (125155163): dynamin-3 isoform X1 [K01528; EC 3.6.5.5]
ATP6V1H (125156416): V-type proton ATPase subunit H isoform X1 [K02144]
ATP6V1A (125174739): V-type proton ATPase catalytic subunit A [K02145; EC 7.1.2.2]
ATP6V0D1 (125153038): V-type proton ATPase subunit d 1 [K02146]
ATP6V0D2 (125156454): V-type proton ATPase subunit d 2 isoform X1 [K02146]
ATP6V1B1 (125162872): V-type proton ATPase subunit B, kidney isoform [K02147]
ATP6V1B2 (125163877): V-type proton ATPase subunit B, brain isoform [K02147]
ATP6V1C1 (125156491): V-type proton ATPase subunit C 1 isoform X1 [K02148]
ATP6V1C2 (125158280): V-type proton ATPase subunit C 2 isoform X1 [K02148]
ATP6V1D (125168922): V-type proton ATPase subunit D [K02149]
ATP6V1E2 (125162834): V-type proton ATPase subunit E 2 isoform X1 [K02150]
ATP6V1E1 (125170997): V-type proton ATPase subunit E 1 [K02150]
ATP6V1F (125160621): V-type proton ATPase subunit F [K02151]
ATP6V1G1 (125150295): V-type proton ATPase subunit G 1 [K02152]
ATP6V1G3 (125155415): V-type proton ATPase subunit G 3 [K02152]
ATP6V1G2 (125165329): V-type proton ATPase subunit G 2 isoform X1 [K02152]
ATP6V0E1 (125149284): V-type proton ATPase subunit e 1 [K02153]
ATP6V0E2 (125159519): V-type proton ATPase subunit e 2 [K02153]
ATP6V0A2 (125148693): V-type proton ATPase 116 kDa subunit a 2 isoform X1 [K02154]
ATP6V0A1 (125158459): V-type proton ATPase 116 kDa subunit a 1 isoform X1 [K02154]
ATP6V0A4 (125161106): V-type proton ATPase 116 kDa subunit a 4 isoform X1 [K02154]
TCIRG1 (125176257): V-type proton ATPase 116 kDa subunit a 3 isoform X1 [K02154]
ATP6V0C (125154214): V-type proton ATPase 16 kDa proteolipid subunit c [K02155]
PIK3R2 (125150373): phosphatidylinositol 3-kinase regulatory subunit beta [K02649]
PIK3R1 (125161995): phosphatidylinositol 3-kinase regulatory subunit alpha isoform X1 [K02649]
PIK3R3 (125172124): phosphatidylinositol 3-kinase regulatory subunit gamma isoform X1 [K02649]
ATP6V0B (125174075): V-type proton ATPase 21 kDa proteolipid subunit c'' isoform X1 [K03661]
ATP6AP1 (125159360): V-type proton ATPase subunit S1 [K03662]
125156563: complement C3-like isoform X1 [K03990]
125156577: complement C3-like [K03990]
125159006: complement C3-like [K03990]
MBL2 (125148288): mannose-binding lectin [K03991]
CR1L (125155671): complement component receptor 1-like protein isoform X1 [K04011]
CD14 (125166669): monocyte differentiation antigen CD14 [K04391]
RAC1 (125154068): ras-related C3 botulinum toxin substrate 1 isoform X1 [K04392]
DCTN1 (125162718): dynactin subunit 1 isoform X1 [K04648]
THBS3 (125155647): thrombospondin-3 [K04659]
COMP (125156766): cartilage oligomeric matrix protein [K04659]
THBS2 (125166172): thrombospondin-2 [K04659]
THBS4 (125173513): thrombospondin-4 [K04659]
CFTR (125160811): cystic fibrosis transmembrane conductance regulator isoform X1 [K05031; EC 5.6.1.6]
TLR1 (125163659): toll-like receptor 1 [K05398]
TAP1 (125165407): antigen peptide transporter 1 isoform X1 [K05653; EC 7.4.2.14]
TAP2 (125165406): LOW QUALITY PROTEIN: antigen peptide transporter 2 [K05654; EC 7.4.2.14]
ACTG1 (125151565): actin, cytoplasmic 2 [K05692]
ACTB (125154076): actin, cytoplasmic 1 [K05692]
ITGB1 (125170118): integrin beta-1 [K05719]
SYK (125149842): tyrosine-protein kinase SYK isoform X1 [K05855; EC 2.7.10.2]
CD36 (125160701): platelet glycoprotein 4 [K06259]
ITGAM (125154610): integrin alpha-M isoform X1 [K06461]
125155550: low affinity immunoglobulin gamma Fc receptor III [K06463]
ITGB2 (125159095): integrin beta-2 [K06464]
ITGA2 (125172671): integrin alpha-2 isoform X1 [K06481]
ITGA5 (125170000): integrin alpha-5 [K06484]
ITGAV (125172290): integrin alpha-V isoform X1 [K06487]
ITGB3 (125152049): integrin beta-3 [K06493]
CD63 (125171330): CD63 antigen [K06497]
FCGR1A (125159527): high affinity immunoglobulin gamma Fc receptor I [K06498]
FCAR (125153343): CD89 antigen [K06513]
LAMP2 (125157284): lysosome-associated membrane glycoprotein 2 isoform X1 [K06528]
LAMP1 (125161700): lysosome-associated membrane glycoprotein 1 [K06528]
MSR1 (125164422): macrophage scavenger receptor 1 [K06558]
MRC2 (125151901): mannose receptor, C type [K06560]
MRC1 (125171098): mannose receptor, C type [K06560]
PLA2R1 (125172312): mannose receptor, C type [K06560]
CD209 (125148699): CD209 antigen [K06563]
ITGB5 (125174964): integrin beta-5 [K06588]
125160364: H-2 class I histocompatibility antigen, Q10 alpha chain-like [K06751]
125165316: patr class I histocompatibility antigen, A-2 alpha chain-like isoform X1 [K06751]
125165372: popy Class I histocompatibility antigen, A-1 alpha chain-like isoform X1 [K06751]
125166131: class I histocompatibility antigen, Gogo-B*0103 alpha chain-like isoform X1 [K06751]
125166132: DLA class I histocompatibility antigen, A9/A9 alpha chain-like isoform X1 [K06751]
125166134: LOW QUALITY PROTEIN: DLA class I histocompatibility antigen, A9/A9 alpha chain-like [K06751]
125166135: BOLA class I histocompatibility antigen, alpha chain BL3-7-like [K06751]
125166136: class I histocompatibility antigen, Gogo-B*0103 alpha chain-like isoform X1 [K06751]
125166137: class I histocompatibility antigen, Gogo-B*0101 alpha chain-like isoform X1 [K06751]
125165363: HLA class II histocompatibility antigen, DM beta chain isoform X1 [K06752]
125165364: HLA class II histocompatibility antigen, DM alpha chain isoform X1 [K06752]
125165420: DLA class II histocompatibility antigen, DR-1 beta chain-like [K06752]
125165421: HLA class II histocompatibility antigen, DR alpha chain-like [K06752]
125165749: DLA class II histocompatibility antigen, DR-1 beta chain [K06752]
125165819: HLA class II histocompatibility antigen, DO alpha chain [K06752]
125165820: LOW QUALITY PROTEIN: HLA class II histocompatibility antigen, DP beta 1 chain-like [K06752]
125165821: LOW QUALITY PROTEIN: HLA class II histocompatibility antigen, DP alpha 1 chain [K06752]
125165833: DLA class II histocompatibility antigen, DR-1 beta chain-like [K06752]
125166246: HLA class II histocompatibility antigen, DO beta chain-like isoform X1 [K06752]
125166290: HLA class II histocompatibility antigen, DR alpha chain-like [K06752]
125166723: HLA class II histocompatibility antigen, DR alpha chain [K06752]
125168154: immunoglobulin heavy chain [K06856]
125168156: immunoglobulin heavy chain [K06856]
SEC61G (125161026): protein transport protein SEC61 subunit gamma and related proteins [K07342]
125174706: protein transport protein SEC61 subunit gamma and related proteins [K07342]
125148587: tubulin alpha-3 chain-like [K07374]
125148772: tubulin alpha-3 chain [K07374]
125149268: tubulin alpha-3 chain-like [K07374]
125155316: tubulin alpha-8 chain isoform X1 [K07374]
125169495: tubulin alpha-1A chain [K07374]
125169496: tubulin alpha-1C chain [K07374]
TUBAL3 (125169530): tubulin alpha chain-like 3 isoform X1 [K07374]
TUBA1B (125169643): tubulin alpha-1B chain [K07374]
TUBA8 (125169990): tubulin alpha-8 chain [K07374]
125172799: tubulin alpha-4A chain isoform X1 [K07374]
TUBB6 (125148748): tubulin beta-6 chain isoform X1 [K07375]
TUBB4B (125149928): tubulin beta-4B chain [K07375]
125158857: uncharacterized protein LOC125158857 [K07375]
TUBB4A (125160782): tubulin beta-4A chain [K07375]
TUBB1 (125161658): tubulin beta-1 chain [K07375]
125165938: tubulin beta-2B chain isoform X1 [K07375]
TUBB2A (125166032): tubulin beta-2A chain [K07375]
TUBB (125166681): tubulin beta chain [K07375]
RAC2 (125170706): ras-related C3 botulinum toxin substrate 2 isoform X1 [K07860]
RAB27A (125168638): Ras-related protein Rab-27A [K07885]
RAB27B (125149540): ras-related protein Rab-27B isoform X1 [K07886]
RAB5A (125174851): ras-related protein Rab-5A isoform X1 [K07887]
RAB5B (125170850): ras-related protein Rab-5B [K07888]
RAB5C (125158557): ras-related protein Rab-5C [K07889]
RAB7A (125149054): ras-related protein Rab-7a [K07897; EC 3.6.5.2]
RAB7B (125155810): ras-related protein Rab-7b [K07898]
125158835: cytochrome b-245, alpha polypeptide [K08009]
NCF2 (125155032): neutrophil cytosolic factor 2 [K08010]
NCF1 (125154630): neutrophil cytosolic factor 1 [K08011]
NCF4 (125170987): neutrophil cytosolic factor 4 [K08012]
CANX (125162576): calnexin isoform X1 [K08054]
CALR (125161119): calreticulin [K08057]
PIK3R4 (125175178): phosphoinositide 3-kinase regulatory subunit 4 [K08333; EC 2.7.11.1]
BECN2 (125155851): beclin-2 [K08334]
BECN1 (125158472): beclin-1 isoform X1 [K08334]
ATG12 (125165366): ubiquitin-like protein ATG12 isoform X1 [K08336]
ATG7 (125153026): ubiquitin-like modifier-activating enzyme ATG7 isoform X1 [K08337]
ATG5 (125165963): autophagy protein 5 isoform X1 [K08339]
GABARAP (125151526): gamma-aminobutyric acid receptor-associated protein [K08341]
GABARAPL2 (125152679): gamma-aminobutyric acid receptor-associated protein-like 2 [K08341]
GABARAPL1 (125170954): gamma-aminobutyric acid receptor-associated protein-like 1 [K08341]
ATG4D (125152396): cysteine protease ATG4D isoform X1 [K08342; EC 3.4.22.-]
ATG4A (125157609): cysteine protease ATG4A isoform X1 [K08342; EC 3.4.22.-]
ATG4B (125158941): cysteine protease ATG4B isoform X1 [K08342; EC 3.4.22.-]
ATG4C (125173304): cysteine protease ATG4C isoform X1 [K08342; EC 3.4.22.-]
ATG3 (125174837): ubiquitin-like-conjugating enzyme ATG3 [K08343]
STX7 (125165530): syntaxin-7 [K08488]
STX18 (125164958): syntaxin 18 [K08492]
SNAP23 (125168202): synaptosomal-associated protein 23 [K08508]
VAMP7 (125159349): vesicle-associated membrane protein 7 [K08515]
125164628: vesicle-associated membrane protein 714-like isoform X1 [K08515]
SEC22B (125172020): vesicle transport protein SEC22 [K08517]
OLR1 (125171240): oxidised low-density lipoprotein receptor 1 [K08763]
SEC61B (125150505): protein transport protein SEC61 subunit beta [K09481]
COLEC12 (125149631): collectin sub-family member 12 [K10062]
125148139: pulmonary surfactant-associated protein A [K10067]
SFTPD (125148277): pulmonary surfactant-associated protein D [K10068]
CLEC7A (125171222): C-type lectin domain family 7 member A [K10074]
M6PR (125169752): cation-dependent mannose-6-phosphate receptor [K10089]
FCN3 (125173490): ficolin [K10104]
TLR2 (125163954): toll-like receptor 2 [K10159]
TLR4 (125150458): toll-like receptor 4 isoform X1 [K10160]
TLR6 (125163658): toll-like receptor 6 [K10169]
DYNC1H1 (125168996): cytoplasmic dynein 1 heavy chain 1 isoform X1 [K10413]
DYNC2H1 (125176848): cytoplasmic dynein 2 heavy chain 1 isoform X1 [K10414]
DYNC1I1 (125159156): cytoplasmic dynein 1 intermediate chain 1 isoform X1 [K10415]
DYNC1I2 (125172779): cytoplasmic dynein 1 intermediate chain 2 isoform X1 [K10415]
DYNC1LI2 (125152651): cytoplasmic dynein 1 light intermediate chain 2 isoform X1 [K10416]
DYNC1LI1 (125175245): cytoplasmic dynein 1 light intermediate chain 1 [K10416]
DYNC2LI1 (125161853): cytoplasmic dynein 2 light intermediate chain 1 [K10417]
DYNLL1 (125149694): dynein light chain LC8-type [K10418]
DYNLL2 (125151974): dynein light chain LC8-type [K10418]
DYNLRB2 (125153058): dynein light chain roadblock-type [K10419]
DYNLRB1 (125163097): dynein light chain roadblock-type [K10419]
DYNLT3 (125157365): dynein light chain Tctex-type 1/3 [K10420]
DYNLT1 (125166564): dynein light chain Tctex-type 1/3 [K10420]
125170442: dynein light chain Tctex-type 1/3 [K10420]
DCTN2 (125170894): dynactin subunit 2 isoform X1 [K10424]
DCTN3 (125150323): dynactin subunit 3 isoform X1 [K10425]
DCTN4 (125175236): dynactin subunit 4 isoform X1 [K10426]
DCTN5 (125154188): dynactin subunit 5 [K10427]
DCTN6 (125164185): dynactin subunit 6 isoform X1 [K10428]
MAP1LC3C (125155374): microtubule-associated protein 1 light chain [K10435]
125155828: microtubule-associated protein 1 light chain [K10435]
MAP1LC3B (125158833): microtubule-associated protein 1 light chain [K10435]
MAP1LC3A (125161490): microtubule-associated protein 1 light chain [K10435]
125168459: microtubule-associated protein 1 light chain [K10435]
MPO (125151551): myeloperoxidase [K10789; EC 1.11.2.2]
SEC61A1 (125156188): protein transport protein SEC61 subunit alpha [K10956]
SEC61A2 (125169862): protein transport protein SEC61 subunit alpha [K10956]
ANPEP (125167931): aminopeptidase N [K11140; EC 3.4.11.2]
HGS (125151346): hepatocyte growth factor-regulated tyrosine kinase substrate [K12182]
EEA1 (125169884): early endosome antigen 1 [K12478]
125155527: low affinity immunoglobulin gamma Fc receptor II-b [K12560]
NOS1 (125149674): nitric-oxide synthase, brain [K13240; EC 1.14.13.39]
STX4 (125154785): syntaxin-4 [K13502]
VAMP3 (125171992): vesicle-associated membrane protein 3 [K13505]
STX12 (125173203): syntaxin-12 [K13813]
CORO1A (125154751): coronin-1A [K13882]
RILP (125151359): Rab-interacting lysosomal protein [K13883]
MARCO (125171523): macrophage receptor with collagenous structure [K13884]
SCARB1 (125148720): scavenger receptor class B member 1 isoform X1 [K13885]
LYZ (125169439): lysozyme C [K13915; EC 3.2.1.17]
125169478: lysozyme C, milk isozyme [K13915; EC 3.2.1.17]
ALB (125164072): albumin isoform X1 [K16141]
ACTR1A (125148208): alpha-centractin [K16575]
ACTR1B (125161887): beta-centractin [K16575]
ACTR10 (125167357): actin-related protein 10 isoform X1 [K16576]
THBS1 (125168227): thrombospondin-1 [K16857]
LTF (125160294): lactotransferrin [K17283; EC 3.4.21.-]
ATG16L1 (125172389): autophagy-related protein 16-1 isoform X1 [K17890]
RUBCN (125175013): run domain Beclin-1 interacting and cysteine-rich containing protein [K19330]
RABGEF1 (125154425): Rab5 GDP/GTP exchange factor [K20131]
OSBPL1A (125149283): oxysterol-binding protein-related protein 1/2 [K20174]
OSBPL2 (125161631): oxysterol-binding protein-related protein 1/2 [K20174]
VPS11 (125146870): vacuolar protein sorting-associated protein 11 [K20179]
VPS16 (125162110): vacuolar protein sorting-associated protein 16 [K20180]
VPS18 (125168863): vacuolar protein sorting-associated protein 18 [K20181]
VPS33A (125149016): vacuolar protein sorting-associated protein 33A [K20182]
VPS39 (125167831): Vam6/Vps39-like protein vacuolar protein sorting-associated protein 39 [K20183]
VPS41 (125156663): vacuolar protein sorting-associated protein 41 [K20184]
MON1B (125153324): vacuolar fusion protein MON1 [K20195]
MON1A (125160925): vacuolar fusion protein MON1 [K20195]
ATG16L2 (125147088): autophagy-related protein 16-2 [K20868]
125150798: neutrophil gelatinase-associated lipocalin-like [K21129]
125150799: neutrophil gelatinase-associated lipocalin-like isoform X1 [K21129]
125150803: neutrophil gelatinase-associated lipocalin-like [K21129]
UVRAG (125176124): UV radiation resistance-associated gene protein [K21249]
CYBB (125157355): NADPH oxidase 2 [K21421; EC 1.-.-.-]
HVCN1 (125148701): voltage-gated hydrogen channel 1 [K22644]
DNM2 (125160529): dynamin 2 [K23484; EC 3.6.5.5]
BPI (125161515): bactericidal permeability-increasing protein [K25374]
TIMD4 (125171294): T-cell immunoglobulin and mucin domain-containing protein 4 [K26936]
CCZ1 (125154445): vacuolar fusion protein CCZ1, animal type [K27045]
GAPVD1 (125150165): GTPase-activating protein and VPS9 domain-containing protein 1 [K27566]
